One subsystem of phaeogem Pleurocladia lacustris, a genome-scale metabolic model of Pleurocladia lacustris: 3 reactions and 11 genes.

- (R)-4'-phosphopantothenate + L-cysteine + CTP → (R)-4'-phosphopantothenoyl-L-cysteine + diphosphate + CMP + H+ in the cytosol. phosphopantothenate--cysteine ligase, encoded by P_lacustris_contig153_3553_1.
- H+ + (R)-4'-phosphopantothenoyl-L-cysteine → 4'-phosphopantetheine + CO2 in the cytosol. N-[(R)-4'-Phosphopantothenoyl]-L-cysteine carboxy-lyase, encoded by (P_lacustris_contig180_4880_1) or (P_lacustris_contig6_12514_1) or (P_lacustris_contig27_8026_1) or (P_lacustris_contig1482_3279_1) or (P_lacustris_contig166_4214_1).
- H+ + 4'-phosphopantetheine + ATP → 3'-dephospho-CoA + diphosphate in the cytosol. ATP:pantetheine-4'-phosphate adenylyltransferase, encoded by (P_lacustris_contig20_5726_1) or (P_lacustris_contig804_14643_1) or (P_lacustris_contig254_7644_1) or (P_lacustris_contig20_5726_1 and P_lacustris_contig20_5724_1) or (P_lacustris_contig20_5726_1 and P_lacustris_contig20_5725_1 and P_lacustris_contig20_5724_1) or (P_lacustris_contig20_5725_1).

Subsystem: coenzyme A biosynthesis III (archaea)